EIF5A hypusination in Rhynchosporium agropyri

Class: Protein modification. Proteins placed by automatic annotation (unreviewed entries).

Member: deoxyhypusine monooxygenase (EC 1.14.99.29). Genes: LIA1 (RAG0_00737, A0A1E1JTU7)
  [eIF5A protein]-deoxyhypusine + AH2 + O2 = [eIF5A protein]-hypusine + A + H2O [RHEA:14101]
